One subsystem of AGORA2 Lactobacillus saerimneri 30a, a genome-scale metabolic model of Lactobacillus saerimneri 30a, version 2.01: 7 reactions and 6 genes.
Reactions are grouped by the subsystem they have in other AGORA2 strains.

- L-aspartate + ATP => 4-Phospho-L-aspartate + ADP in the cytoplasm. aspartate kinase, irreversible, encoded by D271_RS04130.
- L-Aspartate 4-semialdehyde + NADP+ + phosphate <=> 4-Phospho-L-aspartate + H+ + NADPH in the cytoplasm. aspartate-semialdehyde dehydrogenase (EC 1.2.1.11), encoded by D271_RS02000. MetaNetX MNXR832.
- L-serine + 5,6,7,8-Tetrahydrofolate <=> Glycine + H2O + 5,10-Methylenetetrahydrofolate in the cytoplasm. Glycine Hydroxymethyltransferase, Reversible (EC 2.1.2.1), encoded by D271_RS03805. Rhea 15484; KEGG R00945; MetaNetX MNXR100142.
- L-homoserine + NAD+ <=> L-Aspartate 4-semialdehyde + H+ + NADH in the cytoplasm. homoserine dehydrogenase (NADH) (EC 1.1.1.3), encoded by D271_RS02605. MetaNetX MNXR3044.
- L-homoserine + NADP+ <=> L-Aspartate 4-semialdehyde + H+ + NADPH in the cytoplasm. homoserine dehydrogenase (NADPH) (EC 1.1.1.3), encoded by D271_RS02605. MetaNetX MNXR3045.
- ATP + L-homoserine => ADP + H+ + O-phosphonato-L-homoserine(2-) in the cytoplasm. homoserine kinase (EC 2.7.1.39), encoded by D271_RS02600. Rhea 13988; KEGG R01771; MetaNetX MNXR100737.
- H2O + O-phosphonato-L-homoserine(2-) => phosphate + L-threonine in the cytoplasm. Threonine Synthase (EC 4.2.3.1), encoded by D271_RS02610. KEGG R01466; MetaNetX MNXR104846.

Genes: D271_RS02000, D271_RS04130, D271_RS03805, D271_RS02605, D271_RS02600, D271_RS02610

Subsystem: Glycine, serine, alanine, and threonine metabolism